MapMan bin: Cell wall organisation > hemicellulose > xyloglucan > biosynthesis > 1,2-beta-galactosyltransferase (MUR3)
Species: Avicennia marina
Database: MapMan bin assignment (PLAZA 5.0)
Identifier: 21.2.1.1.3
Parent bin: Cell wall organisation > hemicellulose > xyloglucan > biosynthesis

Genes assigned to this bin (2):
- MSTRG.18356
- MSTRG.21457
